Isopentenyl diphosphate biosynthesis via DXP pathway in Niveispirillum lacus

Class: Isoprenoid biosynthesis. Proteins placed by automatic annotation (unreviewed entries).

Sub-pathway: isopentenyl diphosphate from 1-deoxy-D-xylulose 5-phosphate
Step 1 of 6: 1-deoxy-D-xylulose-5-phosphate reductoisomerase (EC 1.1.1.267). Genes: dxr (CHU95_13880, A0A255YXR2)
  2-C-methyl-D-erythritol 4-phosphate + NADP(+) = 1-deoxy-D-xylulose 5-phosphate + NADPH + H(+) [RHEA:13717]
Step 3 of 6: 4-(cytidine 5'-diphospho)-2-C-methyl-D-erythritol kinase (EC 2.7.1.148). Genes: ispE (CHU95_01770, A0A255Z750)
  4-CDP-2-C-methyl-D-erythritol + ATP = 4-CDP-2-C-methyl-D-erythritol 2-phosphate + ADP + H(+) [RHEA:18437]
Step 4 of 6: 2-C-methyl-D-erythritol 2,4-cyclodiphosphate synthase (EC 4.6.1.12); 2-C-methyl-D-erythritol 4-phosphate cytidylyltransferase (EC 2.7.7.60). Genes: ispDF (CHU95_18945, A0A255YUR6)
  4-CDP-2-C-methyl-D-erythritol 2-phosphate = 2-C-methyl-D-erythritol 2,4-cyclic diphosphate + CMP [RHEA:23864]
  2-C-methyl-D-erythritol 4-phosphate + CTP + H(+) = 4-CDP-2-C-methyl-D-erythritol + diphosphate [RHEA:13429]
Step 5 of 6: (E)-4-hydroxy-3-methylbut-2-enyl-diphosphate synthase (flavodoxin) (EC 1.17.7.3). Genes: ispG (CHU95_06995, A0A255Z3I5)
  (2E)-4-hydroxy-3-methylbut-2-enyl diphosphate + oxidized [flavodoxin] + H2O + 2 H(+) = 2-C-methyl-D-erythritol 2,4-cyclic diphosphate + reduced [flavodoxin] [RHEA:43604]
Step 6 of 6: 4-hydroxy-3-methylbut-2-enyl diphosphate reductase (EC 1.17.7.4). Genes: ispH (CHU95_04615, A0A255Z4R0)
  dimethylallyl diphosphate + 2 oxidized [2Fe-2S]-[ferredoxin] + H2O = (2E)-4-hydroxy-3-methylbut-2-enyl diphosphate + 2 reduced [2Fe-2S]-[ferredoxin] + 2 H(+) [RHEA:24825]
  isopentenyl diphosphate + 2 oxidized [2Fe-2S]-[ferredoxin] + H2O = (2E)-4-hydroxy-3-methylbut-2-enyl diphosphate + 2 reduced [2Fe-2S]-[ferredoxin] + 2 H(+) [RHEA:24488]
